# Cationic antimicrobial peptide (CAMP) resistance - Candidiatus Paracoxiella cheracis
KEGG pathway cchr01503
Organism: Candidiatus Paracoxiella cheracis (Prokaryotes > Bacteria > other Gammaproteobacteria > Paracoxiella)
The steps and any description are KEGG's general ones. This genome's genes are matched to them by orthology.
Only part of this genome's gene assignments is listed here.
Class: Human Diseases > Drug resistance: antimicrobial

## Interactions and regulation (reference wiring, genes placed by orthology)
  Key: -> activation, -| inhibition, => induced expression, =| repressed expression, --- binding, -+- dissociation, ..> indirect effect, -/- lost interaction, ... state change.
  ACJMKR_05280 [acrA]/ACJMKR_07650 [acrA] --- ACJMKR_07645 [acrB]
  lpxA -> KDO2-lipid A

## Genes
  lpxA (ACJMKR_08610): UDP-N-acetylglucosamine acyltransferase [K00677; EC 2.3.1.129]
  ACJMKR_05280: efflux RND transporter periplasmic adaptor subunit [K03585]
  ACJMKR_07650: efflux RND transporter periplasmic adaptor subunit [K03585]
  ACJMKR_07645: efflux RND transporter permease subunit [K18138]
